Organism: Helicobacter apodemus. Proteins placed by automatic annotation (unreviewed entries).

Sub-pathway: isopentenyl diphosphate from 1-deoxy-D-xylulose 5-phosphate
Step 1 of 6: 1-deoxy-D-xylulose-5-phosphate reductoisomerase (EC 1.1.1.267). Genes: dxr (LS72_008340, A0A4U8UDI4)
  2-C-methyl-D-erythritol 4-phosphate + NADP(+) = 1-deoxy-D-xylulose 5-phosphate + NADPH + H(+) [RHEA:13717]
Step 4 of 6: 2-C-methyl-D-erythritol 2,4-cyclodiphosphate synthase (EC 4.6.1.12); 2-C-methyl-D-erythritol 4-phosphate cytidylyltransferase (EC 2.7.7.60). Genes: ispDF (LS72_006360, A0A4U8UDP8)
  4-CDP-2-C-methyl-D-erythritol 2-phosphate = 2-C-methyl-D-erythritol 2,4-cyclic diphosphate + CMP [RHEA:23864]
  2-C-methyl-D-erythritol 4-phosphate + CTP + H(+) = 4-CDP-2-C-methyl-D-erythritol + diphosphate [RHEA:13429]
Step 5 of 6: (E)-4-hydroxy-3-methylbut-2-enyl-diphosphate synthase (flavodoxin) (EC 1.17.7.3). Genes: ispG (LS72_005445, A0A4U8UG35)
  (2E)-4-hydroxy-3-methylbut-2-enyl diphosphate + oxidized [flavodoxin] + H2O + 2 H(+) = 2-C-methyl-D-erythritol 2,4-cyclic diphosphate + reduced [flavodoxin] [RHEA:43604]
Step 6 of 6: 4-hydroxy-3-methylbut-2-enyl diphosphate reductase (EC 1.17.7.4). Genes: ispH (LS72_002150, A0A099UGG3)
  dimethylallyl diphosphate + 2 oxidized [2Fe-2S]-[ferredoxin] + H2O = (2E)-4-hydroxy-3-methylbut-2-enyl diphosphate + 2 reduced [2Fe-2S]-[ferredoxin] + 2 H(+) [RHEA:24825]
  isopentenyl diphosphate + 2 oxidized [2Fe-2S]-[ferredoxin] + H2O = (2E)-4-hydroxy-3-methylbut-2-enyl diphosphate + 2 reduced [2Fe-2S]-[ferredoxin] + 2 H(+) [RHEA:24488]

Pathway: isopentenyl diphosphate biosynthesis via DXP pathway (isoprenoid biosynthesis) in Helicobacter apodemus.
